3,4-dihydroxybenzoate biosynthesis in Phialophora macrospora

Class: Aromatic compound metabolism. Proteins placed by automatic annotation (unreviewed entries).

Sub-pathway: 3,4-dihydroxybenzoate from 3-dehydroquinate
Step 1 of 2: 3-dehydroquinate dehydratase (EC 4.2.1.10). Genes: qutE (PV04_01840, A0A0D2EH93)
  3-dehydroquinate = 3-dehydroshikimate + H2O [RHEA:21096]
